Organism: Dioscorea rotundata

Inferred computationally, by protein orthology, from the curated rice pathway; names of forms and residue numbers follow that pathway's proteins.

Steps (the source gives no order):

Step 1: leucopelargonidin+alpha-ketoglutarate+O2->pelargonidin+succinate+CO2+H2O
leucopelargonidin + 2OG + O2 => pelargonidin + SUCCA + CO2 + H2O
Location: cytosol
Where:
  leucopelargonidin = cis-3,4-leucopelargonidin
  2OG = 2-oxoglutarate(2-)
  pelargonidin = pelargonidin chloride
  SUCCA = succinate(2-)

Step 2: Leucocyanidin oxygenase
leucocyanidin + 2OG + O2 => cyanidin + SUCCA + CO2 + H2O
Location: cytosol
Catalysed by: Homologues of leucoanthocyanidin dioxygenase (LOC_OS01G27490.1), 2-oxoglutarate-dependent dioxygenase activity (EC 1.14.11)
Where:
  cyanidin = cyanidin cation
  Homologues of leucoanthocyanidin dioxygenase (LOC_OS01G27490.1) = any of LOC120258395, LOC120258451, DRNTG_27713

Members (3): DRNTG_27713, LOC120258395, LOC120258451

Pathway: Anthocyanin biosynthesis (pelargonidin 3-O-glucoside, cyanidin 3-O-glucoside)
Plant Reactome R-DRO-1119440; GO: anthocyanin-containing compound biosynthetic process (GO:0009718)

Parent pathway: Secondary metabolism